# Amino sugar and nucleotide sugar metabolism - Acetobacter aceti
KEGG pathway aace00520
Organism: Acetobacter aceti (Prokaryotes > Bacteria > Alphaproteobacteria > Acetobacter)
Projected from a reference pathway through KEGG orthologs, so not all of it need apply to this organism.
Class: Metabolism > Glycan biosynthesis and metabolism

## UDP-MurNAc biosynthesis, Fru-6P => UDP-MurNAc (module M00995, complete in this genome)
1. D-Fructose 6-phosphate => D-Glucosamine 6-phosphate. L-Glutamine + D-Fructose 6-phosphate <=> L-Glutamate + D-Glucosamine 6-phosphate (R00768, EC 2.6.1.16). Catalysed by glutamine---fructose-6-phosphate transaminase (isomerizing): A0U92_08580.
2. D-Glucosamine 6-phosphate <=> alpha-D-Glucosamine 1-phosphate. alpha-D-Glucosamine 1-phosphate <=> D-Glucosamine 6-phosphate (R02060, EC 5.4.2.10). Catalysed by phosphoglucosamine mutase: A0U92_01250.
3. alpha-D-Glucosamine 1-phosphate => N-Acetyl-alpha-D-glucosamine 1-phosphate. Acetyl-CoA + alpha-D-Glucosamine 1-phosphate <=> CoA + N-Acetyl-alpha-D-glucosamine 1-phosphate (R05332, EC 2.3.1.157). Catalysed by bifunctional UDP-N-acetylglucosamine pyrophosphorylase / glucosamine-1-phosphate N-acetyltransferase: glmU (A0U92_08585).
4. N-Acetyl-alpha-D-glucosamine 1-phosphate => UDP-N-acetyl-alpha-D-glucosamine. UTP + N-Acetyl-alpha-D-glucosamine 1-phosphate <=> Diphosphate + UDP-N-acetyl-alpha-D-glucosamine (R00416, EC 2.7.7.23). Catalysed by bifunctional UDP-N-acetylglucosamine pyrophosphorylase / glucosamine-1-phosphate N-acetyltransferase: glmU.
5. UDP-N-acetyl-alpha-D-glucosamine => UDP-N-acetyl-3-(1-carboxyvinyl)-D-glucosamine. Phosphoenolpyruvate + UDP-N-acetyl-alpha-D-glucosamine <=> UDP-N-acetyl-3-(1-carboxyvinyl)-D-glucosamine + Orthophosphate (R00660, EC 2.5.1.7). Catalysed by UDP-N-acetylglucosamine 1-carboxyvinyltransferase: A0U92_09200.
6. UDP-N-acetyl-3-(1-carboxyvinyl)-D-glucosamine => UDP-N-acetylmuramate. UDP-N-acetylmuramate + NAD+ <=> UDP-N-acetyl-3-(1-carboxyvinyl)-D-glucosamine + NADH + H+ (R03191, EC 1.3.1.98). Catalysed by UDP-N-acetylmuramate dehydrogenase: A0U92_03995. Alternatively: UDP-N-acetylmuramate + NADP+ <=> UDP-N-acetyl-3-(1-carboxyvinyl)-D-glucosamine + NADPH + H+ (R03192, EC 1.3.1.98). Catalysed by UDP-N-acetylmuramate dehydrogenase: A0U92_03995.

## GDP-Man biosynthesis, Fru-6P => GDP-Man (module M01000, complete in this genome)
1. D-Fructose 6-phosphate <=> D-Mannose 6-phosphate. D-Mannose 6-phosphate <=> D-Fructose 6-phosphate (R00772, EC 5.3.1.8). Catalysed by mannose-1-phosphate guanylyltransferase / mannose-6-phosphate isomerase: cpsB (A0U92_11945).
2. D-Mannose 6-phosphate <=> D-Mannose 1-phosphate (R01818, EC 5.4.2.8). Catalysed by phosphomannomutase: A0U92_07795.
3. D-Mannose 1-phosphate <=> GDP-mannose. GTP + D-Mannose 1-phosphate <=> Diphosphate + GDP-mannose (R00885, EC 2.7.7.13). Catalysed by mannose-1-phosphate guanylyltransferase / mannose-6-phosphate isomerase: cpsB.

## UDP-GlcA/GalA biosynthesis, UDP-Glc => UDP-GlcA => UDP-GalA (module M00999, complete in this genome)
1. UDP-glucose => UDP-glucuronate. UDP-glucose + H2O + 2 NAD+ <=> UDP-glucuronate + 2 NADH + 2 H+ (R00286, EC 1.1.1.22). Catalysed by UDPglucose 6-dehydrogenase: A0U92_04885.
2. UDP-glucuronate <=> UDP-D-galacturonate (R01385, EC 5.1.3.6). Catalysed by UDP-glucuronate 4-epimerase: A0U92_06140.

## UDP-Galf biosynthesis, UDP-Glc => UDP-Galf (module M01004, complete in this genome)
1. UDP-glucose <=> UDP-alpha-D-galactose (R00291, EC 5.1.3.2). Catalysed by UDP-glucose 4-epimerase: A0U92_07470.
2. UDP-alpha-D-galactose <=> UDP-alpha-D-galactofuranose (R00505, EC 5.4.99.9). Catalysed by UDP-galactopyranose mutase: A0U92_13470.

## UDP-Glc biosynthesis, Glc => UDP-Glc (module M00549, partly present)
1. alpha-D-Glucose => alpha-D-Glucose 6-phosphate. ATP + alpha-D-Glucose <=> ADP + alpha-D-Glucose 6-phosphate (R01786, EC 2.7.1.2). Catalysed by glucokinase: A0U92_06500.
2. alpha-D-Glucose 6-phosphate <=> D-Glucose 1-phosphate. Reaction R00959. No gene is listed for this step.
3. D-Glucose 1-phosphate <=> UDP-glucose. UTP + D-Glucose 1-phosphate <=> Diphosphate + UDP-glucose (R00289, EC 2.7.7.9). Catalysed by UTP--glucose-1-phosphate uridylyltransferase: A0U92_07790.

## Further reactions
  1,6-Anhydro-N-acetyl-beta-muramate => N-Acetylmuramic acid 6-phosphate. ATP + 1,6-Anhydro-N-acetyl-beta-muramate + H2O <=> ADP + N-Acetylmuramic acid 6-phosphate (R12755, EC 2.7.1.170). Catalysed by anhydro-N-acetylmuramic acid kinase: A0U92_04870.
  N-Acetyl-D-glucosamine 6-phosphate => D-Glucosamine 6-phosphate. N-Acetyl-D-glucosamine 6-phosphate + H2O <=> D-Glucosamine 6-phosphate + Acetate (R02059, EC 3.5.1.25). Catalysed by N-acetylglucosamine-6-phosphate deacetylase: A0U92_16670.
  D-Glucosamine => D-Glucosamine 6-phosphate. ATP + D-Glucosamine <=> ADP + D-Glucosamine 6-phosphate (R01961, EC 2.7.1.8). Catalysed by glucosamine kinase: A0U92_16780.
  Chitobiose => N-Acetyl-D-glucosamine. Chitobiose + H2O <=> 2 N-Acetyl-D-glucosamine (R00022, EC 3.2.1.52). Catalysed by hexosaminidase: A0U92_03840.
  N-Acetylmuramic acid 6-phosphate <=> N-Acetyl-D-glucosamine 6-phosphate. (R)-Lactate + N-Acetyl-D-glucosamine 6-phosphate <=> N-Acetylmuramic acid 6-phosphate + H2O (R08555, EC 4.2.1.126). Catalysed by N-acetylmuramic acid 6-phosphate etherase: A0U92_08450.
  alpha-D-Glucose 6-phosphate <=> beta-D-Fructose 6-phosphate (R02740, EC 5.3.1.9). Catalysed by transaldolase / glucose-6-phosphate isomerase: A0U92_11630.
  alpha-D-Glucose 6-phosphate <=> D-Fructose 6-phosphate (R13199, EC 5.3.1.9). Catalysed by transaldolase / glucose-6-phosphate isomerase: A0U92_11630.
  D-Glucose 1-phosphate <=> CDP-glucose. CTP + D-Glucose 1-phosphate <=> Diphosphate + CDP-glucose (R00956, EC 2.7.7.33). Catalysed by glucose-1-phosphate cytidylyltransferase: A0U92_10670.
  UDP-L-arabinose <=> UDP-L-arabinofuranose (R09009, EC 5.4.99.9). Catalysed by UDP-galactopyranose mutase: A0U92_13470.
  D-Mannose => D-Mannose 6-phosphate. Protein N(pi)-phospho-L-histidine + D-Mannose <=> Protein histidine + D-Mannose 6-phosphate (R02630, EC 2.7.1.191). Catalysed by mannose PTS system EIIA component: A0U92_16840.
  D-Fructose => D-Fructose 6-phosphate. ATP + D-Fructose <=> ADP + D-Fructose 6-phosphate (R00760, EC 2.7.1.4). Catalysed by fructokinase: A0U92_13030.

## Modules complete in this genome
  UDP-GlcNAc biosynthesis, prokaryotes, Fru-6P => UDP-GlcNAc (M00909)
  UDP-MurNAc biosynthesis, Fru-6P => UDP-MurNAc (M00995)
  UDP-GlcA/GalA biosynthesis, UDP-Glc => UDP-GlcA => UDP-GalA (M00999)
  UDP-Galf biosynthesis, UDP-Glc => UDP-Galf (M01004)
  GDP-Man biosynthesis, Fru-6P => GDP-Man (M01000)
